5-phospho-alpha-D-ribose 1-diphosphate biosynthesis in Leekyejoonella antrihumi

Class: Metabolic intermediate biosynthesis. Proteins placed by automatic annotation (unreviewed entries).

Sub-pathway: 5-phospho-alpha-D-ribose 1-diphosphate from D-ribose 5-phosphate (route I)
Step 1 of 1: ribose-phosphate diphosphokinase (EC 2.7.6.1). Genes: prs (FGL98_02505, A0A563E8X3)
  D-ribose 5-phosphate + ATP = 5-phospho-alpha-D-ribose 1-diphosphate + AMP + H(+) [RHEA:15609]
